Organism: Cucumis sativus L.
Source: MapMan bin assignment (PLAZA 5.0)

Reverse transcriptase protein component TERT (1):
CsaV3_3G032200

Associated component POT (1):
CsaV3_1G007180

Associated TERT:POT-interacting component ARM (1):
CsaV3_7G008780

MapMan bin: Cell cycle organisation > DNA replication > telomere replication > telomerase ribonucleoprotein complex
Identifier: 13.2.5.1
Parent bin: Cell cycle organisation > DNA replication > telomere replication
Child terms with annotated genes: Cell cycle organisation > DNA replication > telomere replication > telomerase ribonucleoprotein complex > reverse transcriptase protein component TERT (1); Cell cycle organisation > DNA replication > telomere replication > telomerase ribonucleoprotein complex > associated component POT (1); Cell cycle organisation > DNA replication > telomere replication > telomerase ribonucleoprotein complex > associated TERT:POT-interacting component ARM (1)
